Riboflavin biosynthesis in Imhoffiella purpurea

Class: Cofactor biosynthesis. Proteins placed by automatic annotation (unreviewed entries).

Sub-pathway: 2-hydroxy-3-oxobutyl phosphate from D-ribulose 5-phosphate
Step 1 of 1: 3,4-dihydroxy-2-butanone-4-phosphate synthase (EC 4.1.99.12). Genes: ribB (D779_0102, W9VHM3), ribB (D779_1799, W9VJ02)
  D-ribulose 5-phosphate = (2S)-2-hydroxy-3-oxobutyl phosphate + formate + H(+) [RHEA:18457]

Sub-pathway: 5-amino-6-(D-ribitylamino)uracil from GTP
Step 2 of 4: diaminohydroxyphosphoribosylaminopyrimidine deaminase (EC 3.5.4.26); 5-amino-6-(5-phosphoribosylamino)uracil reductase (EC 1.1.1.193). Genes: D779_1801 (W9VBL5)
  2,5-diamino-6-hydroxy-4-(5-phosphoribosylamino)-pyrimidine + H2O + H(+) = 5-amino-6-(5-phospho-D-ribosylamino)uracil + NH4(+) [RHEA:21868]
  5-amino-6-(5-phospho-D-ribitylamino)uracil + NADP(+) = 5-amino-6-(5-phospho-D-ribosylamino)uracil + NADPH + H(+) [RHEA:17845]

Sub-pathway: riboflavin from 2-hydroxy-3-oxobutyl phosphate and 5-amino-6-(D-ribitylamino)uracil
Step 1 of 2: 6,7-dimethyl-8-ribityllumazine synthase (EC 2.5.1.78). Genes: ribH (D779_1798, W9W322)
  (2S)-2-hydroxy-3-oxobutyl phosphate + 5-amino-6-(D-ribitylamino)uracil = 6,7-dimethyl-8-(1-D-ribityl)lumazine + phosphate + 2 H2O + H(+) [RHEA:26152]
